beta-Lactam resistance - Edwardsiella piscicida EIB202
KEGG pathway etr01501
Organism: Edwardsiella piscicida EIB202 (Prokaryotes > Bacteria > Enterobacteria > Edwardsiella)
The steps and any description are KEGG's general ones. This genome's genes are matched to them by orthology.
Class: Human Diseases > Drug resistance: antimicrobial

[Interactions and regulation (reference wiring, genes placed by orthology)]
* ompF2/ETAE_3470 [ompF] activates beta-Lactam antibiotics.
* beta-Lactam antibiotics indirectly activates ampG.
* ampG indirectly activates nagZ.
* ETAE_3191 [ampC] inhibits beta-Lactam antibiotics.

[Genes]
* ompF2 (ETAE_1239): putative outer membrane porin F protein [K09476]
* ETAE_3470: porin Gram-negative type [K09476]
* ampG (ETAE_0987): beta-lactamase induction signal transducer AmpG [K08218]
* nagZ (ETAE_1888): beta-N-acetylhexosaminidase [K01207; EC 3.2.1.52]
* ETAE_3191: beta-lactamase [K01467; EC 3.5.2.6]
